Siroheme biosynthesis in Thermoflavimicrobium dichotomicum

Class: Porphyrin-containing compound metabolism. Proteins placed by automatic annotation (unreviewed entries).

Sub-pathway: sirohydrochlorin from precorrin-2
Step 1 of 1: precorrin-2 dehydrogenase (EC 1.3.1.76). Genes: SAMN05421852_10966 (A0A1I3RAT8)
  precorrin-2 + NAD(+) = sirohydrochlorin + NADH + 2 H(+) [RHEA:15613]
